Organism: Rattus norvegicus (translated from human by orthology)
Evidence: text mining, prediction, high-throughput screens or automatic expansion of pathway diagrams; not curated as such by hand

Text-mined or predicted regulation:
1. Foxa1 regulates transcription of [this gene product] [PAZAR, DoRothEA confidence D; PMID 21572391]
2. Transcription factors without a cited paper, each regulates transcription of [this gene product]: Atf3, Usf2 [ENCODE-proximal]; Esr1, Fos, Gata3, Tfap2c [PAZAR, DoRothEA confidence D]; Hes1 [ReMap, DoRothEA confidence D]; Tp53 [ARACNe-GTEx, PAZAR, DoRothEA confidence D]

Target: Washc5
Identifier: A0A8I6AFP0